5-phospho-alpha-D-ribose 1-diphosphate biosynthesis in Reinekea forsetii

Class: Metabolic intermediate biosynthesis. Proteins placed by automatic annotation (unreviewed entries).

Sub-pathway: 5-phospho-alpha-D-ribose 1-diphosphate from D-ribose 5-phosphate (route I)
Step 1 of 1: ribose-phosphate diphosphokinase (EC 2.7.6.1). Genes: prs (REIFOR_01371, A0A2K8KP06)
  D-ribose 5-phosphate + ATP = 5-phospho-alpha-D-ribose 1-diphosphate + AMP + H(+) [RHEA:15609]

Sub-pathway: 5-phospho-alpha-D-ribose 1-diphosphate from D-ribose 5-phosphate (route II)
Step 3 of 3: ribose 1,5-bisphosphate phosphokinase (EC 2.7.4.23). Genes: REIFOR_00568 (A0A2K8KLG9)
  alpha-D-ribose 1,5-bisphosphate + ATP = 5-phospho-alpha-D-ribose 1-diphosphate + ADP [RHEA:20109]

Not placed at a step:
Member: phosphopentomutase (EC 5.4.2.7). Genes: deoB (REIFOR_02441, A0A2K8KYN1)
  alpha-D-ribose 1-phosphate = D-ribose 5-phosphate [RHEA:18793]
  2-deoxy-alpha-D-ribose 1-phosphate = 2-deoxy-D-ribose 5-phosphate [RHEA:27658]
